[Clostridium]_celerecrescens_strain_152B_SEED_model (LuisSoares/MMinte), a genome-scale metabolic model of Lacrimispora celerecrescens: subsystems with one or two reactions
The model file names no subsystems; reactions are grouped by the subsystem or pathway that their identifiers have in BiGG, VMH, KEGG or MetaCyc, so a group may be only a fragment of its pathway.

methylglyoxal degradation VI
- NAD + (R)-1,2-Propanediol <-> NADH + H+ + D-Lactaldehyde in the cytosol_0. Propane 1 2 diol NAD oxidoreductase (EC 1.1.1.77), encoded by fig|29354.3.peg.4464.

Biosynthesis of siderophore group nonribosomal peptides
- H2O + Isochorismate -> Pyruvate + 2,3-Dihydroxy-2,3-dihydrobenzoate in the cytosol_0. Isochorismate pyruvate-hydrolase (EC 3.3.2.1), encoded by fig|29354.3.peg.1822.
- Isochorismate -> Pyruvate + SALC in the cytosol_0. isochorismate pyruvate lyase salicylate forming (EC 4.2.99.21), encoded by fig|29354.3.peg.4341 or RefSeq.29354.3.JPME01000038.CDS.15232.16227.fwd.

thiocyanate degradation II
- H2O + 2 H+ + Thiocyanate <-> NH3 + Carbonyl sulfide in the cytosol_0. thiocyanate aminohydrolase (EC 3.5.5.8), encoded by RefSeq.29354.3.JPME01000005.CDS.42631.43989.fwd or fig|29354.3.peg.891 or fig|29354.3.peg.698 or RefSeq.29354.3.JPME01000006.CDS.181031.182407.fwd or fig|29354.3.peg.3097.

Flavone and flavonol biosynthesis
- UDP-apiose + Cosmetin <-> UDP + Apiin in the cytosol_0. UDP apiose apigenin 7 O beta D glucoside 2 O beta D apiofuranosyltransferase (EC 2.4.2.25), encoded by fig|29354.3.peg.566.
- S-Adenosyl-L-methionine + Apigenin <-> S-Adenosyl-homocysteine + H+ + Acacetin in the cytosol_0. S Adenosyl L methionine 5 7 4 trihydroxyflavone 4 O methyltransferase (EC 2.1.1.75), encoded by fig|29354.3.peg.1990.

S-adenosyl-L-methionine cycle I
- S-Ribosylhomocysteine -> Homocysteine + 4-5-dihydroxy-2-3-pentanedione in the cytosol_0. S ribosylhomocysteine lyase (EC 4.4.1.21), encoded by fig|29354.3.peg.16.

Caprolactam degradation
- H+ + 6-Oxohexanoate <-> H2O + Cyclohexan-1,2-dione in the cytosol_0. cyclohexane 1 2 dione acylhydrolase decyclizing (EC 3.7.1.11), encoded by RefSeq.29354.3.JPME01000036.CDS.15908.16807.rev.
- H2O + O2 + Cyclohexanamine <-> NH3 + H2O2 + Cyclohexanone in the cytosol_0. Cyclohexylamine:oxygen oxidoreductase (deaminating) (EC 1.4.3.12), encoded by fig|29354.3.peg.248.

superpathway of purines degradation in plants
- H2O + H+ + Guanosine <-> NH3 + Xanthosine in the cytosol_0. Guanosine aminohydrolase (EC 3.5.4.15), encoded by fig|29354.3.peg.2811.

homospermidine biosynthesis
- Putrescine + Spermidine <-> 1,3-Propanediamine + Homospermidine in the cytosol_0. Spermidine putrescine 4 aminobutyltransferase propane 1 3 diamine forming (EC 2.5.1.44, 2.5.1.45), encoded by (RefSeq.29354.3.JPME01000010.CDS.337490.338644.rev or fig|29354.3.peg.1687) or (RefSeq.29354.3.JPME01000010.CDS.344965.346272.rev or RefSeq.29354.3.JPME01000018.CDS.129284.130567.rev).

superpathway of (Kdo)2-lipid A biosynthesis
- D-Arabinose5-phosphate <-> D-Ribulose5-phosphate in the cytosol_0. D arabinose 5 phosphate aldose ketose isomerase (EC 5.3.1.13), encoded by fig|29354.3.peg.3795.

Ethylbenzene degradation
- H2O + 2-Hydroxy-6-oxo-octa-2,4-dienoate <-> H+ + Propionate + Oxopent-4-enoate in the cytosol_0. 2-Hydroxy-6-oxo-octa-2,4-dienoate acylhydrolase (EC 3.7.1.-), encoded by fig|29354.3.peg.2039.

(aminomethyl)phosphonate degradation
- H2O + PPi -> 2 Phosphate + H+ in the cytosol_0. diphosphate phosphohydrolase (EC 3.6.1.1), encoded by fig|29354.3.peg.4704 or (RefSeq.29354.3.JPME01000057.CDS.1.578.fwd or RefSeq.29354.3.JPME01000046.CDS.14088.15389.fwd).

L-idonate degradation
- NAD + GLCN <-> NADH + H+ + 5-Dehydrogluconate in the cytosol_0. D-Gluconate:NAD+ 5-oxidoreductase (EC 1.1.1.69), encoded by RefSeq.29354.3.JPME01000010.CDS.268815.269618.rev.
- NADP + GLCN <-> NADPH + H+ + 5-Dehydrogluconate in the cytosol_0. D-Gluconate:NADP+ 5-oxidoreductase (EC 1.1.1.69), encoded by RefSeq.29354.3.JPME01000010.CDS.268815.269618.rev.

Phosphonate and phosphinate metabolism
- CTP + 2-Trimethylaminoethylphosphonate <-> PPi + CMP-2-trimethylaminoethylphosphonate in the cytosol_0. CTP:choline-phosphate cytidylyltransferase (EC 2.7.7.15), encoded by RefSeq.29354.3.JPME01000006.CDS.18648.19865.fwd.
- CTP + Ciliatine <-> PPi + H+ + CMPciliatine in the cytosol_0. CTP:ethanolamine-phosphate cytidylyltransferase (EC 2.7.7.14), encoded by fig|29354.3.peg.2835 or RefSeq.29354.3.JPME01000015.CDS.315348.315965.fwd.

Polyketide sugar unit biosynthesis
- dTDP-4-oxo-6-deoxy-D-glucose <-> dTDP-3-oxo-6-deoxy-alpha-D-glucose in the cytosol_0. dTDP 4 dehydro 6 deoxy alpha D glucopyranose dTDP 3 dehydro 6 deoxy alpha D glucopyranose isomerase (EC 5.3.2.4), encoded by RefSeq.29354.3.JPME01000018.CDS.199972.201375.fwd.
- dTDP-4-oxo-2,6-dideoxy-L-mannose <-> dTDP 1-ester with 2,6-dideoxy-L-erythro-hexopyranos-3-ulose in the cytosol_0. TDP-4-keto-6-deoxyhexose 3,4-isomerase (EC 5.3.1.-), encoded by RefSeq.29354.3.JPME01000018.CDS.199972.201375.fwd.

2-deoxy-D-glucose 6-phosphate degradation
- NAD + 2-Deoxy-D-gluconate <-> NADH + H+ + 3-Dehydro-2-deoxy-D-gluconate in the cytosol_0. 2-deoxy-D-gluconate 3-dehydrogenase (EC 1.1.1.125), encoded by fig|29354.3.peg.1618 or RefSeq.29354.3.JPME01000011.CDS.92846.93631.rev.

pyruvate fermentation to opines
- H2O + NAD + beta-Alanopine <-> NADH + Pyruvate + H+ + beta-Alanine in the cytosol_0. N D 1 carboxyethyl beta alanine NAD oxidoreductase beta alanine forming (EC 1.5.1.26), encoded by fig|29354.3.peg.31 or RefSeq.29354.3.JPME01000002.CDS.115601.116509.fwd or fig|29354.3.peg.1703.

Carbon fixation pathways in prokaryotes
- (3S)-Citryl-CoA <-> Acetyl-CoA + Oxaloacetate + H+ in the cytosol_0. 3S citryl CoA oxaloacetate lyase acetyl CoA forming (EC 4.1.3.34), encoded by RefSeq.29354.3.JPME01000013.CDS.61196.61591.rev.

L-proline biosynthesis II (from arginine)
- H2O + 2 H+ + Citrulline <-> CO2 + NH3 + Ornithine in the cytosol_0. L-Citrulline N5-carbamoyldihydrolase (EC 3.5.1.20), encoded by RefSeq.29354.3.JPME01000006.CDS.199716.200540.fwd or fig|29354.3.peg.913 or RefSeq.29354.3.JPME01000044.CDS.33065.34183.fwd.

Fluorobenzoate degradation
- H+ + 2-Fluoro-cis,cis-muconate <-> 5-Fluoromuconolactone in the cytosol_0. 5-fluoromuconolactone lyase (decyclizing) (EC 5.5.1.7), encoded by RefSeq.29354.3.JPME01000015.CDS.168541.170775.fwd.

Benzoate degradation
- H2O + 4-Carboxy-2-hydroxymuconate semialdehyde <-> Formate + H+ + 4-Methylene-2-oxoglutarate in the cytosol_0. rxn11610 (EC 3.7.1.-), encoded by fig|29354.3.peg.2039.
- 2 H2O + 6-Ketoxycyclohex-1-ene-1-carboxyl-CoA <-> H+ + 3-Hydroxypimelyl-CoA in the cytosol_0. rxn03873 (EC 3.7.1.-, 3.7.1.21), encoded by fig|29354.3.peg.2039.

L-lysine biosynthesis I
- Pyruvate + L-Aspartate4-semialdehyde -> 2 H2O + H+ + Dihydrodipicolinate in the cytosol_0. L Aspartate 4 semialdehyde hydro lyase adding pyruvate and cyclizing (EC 4.2.1.52), encoded by RefSeq.29354.3.JPME01000010.CDS.174425.175333.rev or RefSeq.29354.3.JPME01000022.CDS.23989.24894.fwd or RefSeq.29354.3.JPME01000018.CDS.307756.308640.rev.

fructan biosynthesis
- 2 Sucrose <-> D-Glucose + 1F-beta-D-Fructosylsucrose in the cytosol_0. sucrose sucrose 1 beta D fructosyltransferase (EC 2.4.1.99), encoded by fig|29354.3.peg.1651 or RefSeq.29354.3.JPME01000010.CDS.304471.305931.fwd.

Steroid hormone biosynthesis
- H2O + Dehydroepiandrosterone sulfate <-> Sulfate + H+ + DHA in the cytosol_0. 3beta-Hydroxyandrost-5-en-17-one 3-sulfate sulfohydrolase (EC 3.1.6.2), encoded by fig|29354.3.peg.1266 or fig|29354.3.peg.2762 or fig|29354.3.peg.1254 or fig|29354.3.peg.2342 or fig|29354.3.peg.1260.

glycerol degradation I
- Glycerol [cytosol_0] <-> Glycerol [extracellular_0]. glycerol transport in/out via diffusion reversible, encoded by fig|29354.3.peg.238 or fig|29354.3.peg.2539.

citrate lyase activation
- ATP + Dephospho-CoA <-> Adenine + 2'-(5''-triphosphoribosyl)-3'-dephospho-CoA in the cytosol_0. ATP 3 dephospho CoA 5 triphosphoribosyltransferase (EC 2.4.2.52, 2.7.8.25), encoded by RefSeq.29354.3.JPME01000015.CDS.178437.179066.rev or fig|29354.3.peg.2691.

catechol degradation to beta-ketoadipate
- Muconolactone <-> H+ + cis,cis-Muconate in the cytosol_0. 2,5-Dihydro-5-oxofuran-2-acetate lyase (decyclizing) (EC 5.5.1.1), encoded by fig|29354.3.peg.4678.

Clavulanic acid biosynthesis
- L-Arginine + Glyceraldehyde3-phosphate <-> Phosphate + H+ + L-N2-(2-Carboxyethyl)arginine in the cytosol_0. rxn03762 (EC 2.5.1.66), encoded by RefSeq.29354.3.JPME01000029.CDS.28324.29616.fwd or fig|29354.3.peg.1974 or RefSeq.29354.3.JPME01000012.CDS.114114.115364.fwd or fig|29354.3.peg.4030.

Arachidonic acid metabolism
- 2 GSH + 15(S)-HPETE <-> H2O + Oxidized glutathione + 15(S)-HETE in the cytosol_0. Glutathione: 15-HPETE oxidoreductase (EC 1.11.1.9), encoded by fig|29354.3.peg.194 or RefSeq.29354.3.JPME01000002.CDS.164557.165102.fwd.
- 2 GSH + 5(S)-HPETE <-> H2O + Oxidized glutathione + 5-HETE in the cytosol_0. Glutathione: 5-HPETE oxidoreductase (EC 1.11.1.9), encoded by fig|29354.3.peg.194 or RefSeq.29354.3.JPME01000002.CDS.164557.165102.fwd.

Ether lipid metabolism
- CMP + 2 H+ + Plasmenylethanolamine <-> CDPethanolamine + 1-Alkenyl-2-acylglycerol in the cytosol_0. rxn07261 (EC 2.7.8.1), encoded by RefSeq.29354.3.JPME01000012.CDS.110382.111350.fwd or fig|29354.3.peg.1971.
- CDPethanolamine + 1-Alkyl-2-acylglycerol <-> CMP + 2 H+ + 1-Alkyl-2-acylglycerophosphoethanolamine in the cytosol_0. CDPethanolamine 1 alkyl 2 acylglycerol ethanolaminephosphotransferase (EC 2.7.8.1), encoded by RefSeq.29354.3.JPME01000012.CDS.110382.111350.fwd or fig|29354.3.peg.1971.

(S)-reticuline biosynthesis I
- S-Adenosyl-L-methionine + Norcoclaurine <-> S-Adenosyl-homocysteine + H+ + Coclaurine in the cytosol_0. S-Adenosyl-L-methionine:(RS)-norcoclaurine 6-O-methyltransferase (EC 2.1.1.128), encoded by RefSeq.29354.3.JPME01000012.CDS.180239.180979.fwd.

Lipopolysaccharide biosynthesis
- H2O + D-Glycero-D-manno-heptose1-7-bisphosphate -> Phosphate + D-Glycero-D-manno-heptose1-phosphate in the cytosol_0. D glycero beta D manno heptose 1 7 bisphosphate 7 phosphohydrolase (EC 3.1.3.82), encoded by fig|29354.3.peg.514.
- CTP + KDO -> PPi + H+ + CMP-KDO in the cytosol_0. CTP:3-deoxy-D-manno-octulosonate cytidylyltransferase (EC 2.7.7.38), encoded by fig|29354.3.peg.2656.

Cyanoamino acid metabolism
- Formamide <-> H2O + HCN in the cytosol_0. formamide hydro lyase cyanide forming (EC 2.7.1.59, 4.2.1.66, 5.1.3.8), encoded by fig|29354.3.peg.1331.
- (Z)-Phenylacetaldehyde oxime <-> H2O + Benzyl cyanide in the cytosol_0. (Z)-phenylacetaldehyde-oxime hydro-lyase (EC 4.99.1.7), encoded by RefSeq.29354.3.JPME01000018.CDS.286833.288020.rev or RefSeq.29354.3.JPME01000010.CDS.394092.395213.rev or fig|29354.3.peg.3150.

Lipoic acid metabolism
- ATP + Lipoate <-> PPi + Lipoyl-AMP in the cytosol_0. ATP:lipoate adenylyltransferase (EC 2.7.7.63), encoded by fig|29354.3.peg.4580 or fig|29354.3.peg.2059.

succinoglycan biosynthesis
- UDP-galactose + Undecaprenylphosphate <-> UMP + alpha-D-Galactosyl-diphosphoundecaprenol in the cytosol_0. UDP galactose:undecaprenyl-phosphate galactose phosphotransferase (EC 2.7.8.6), encoded by fig|29354.3.peg.769.

Aminobenzoate degradation
- H2O + Dihydrophloroglucinol <-> H+ + 3-Hydroxy-5-oxohexanoate in the cytosol_0. rxn07622 (EC 3.7.1.-), encoded by fig|29354.3.peg.2039.
- H2O + 4-Nitrophenyl phosphate -> Phosphate + PNP in the cytosol_0. 4-Nitrophenyl phosphate phosphohydrolase (EC 3.1.3.1, 3.1.3.2, 3.1.3.41), encoded by fig|29354.3.peg.1991.

DDT degradation
- H2O + 6-Oxo-2-hydroxy-7-(4'-chlorophenyl)-3,8,8-trichloroocta-2E,4E,7E- trienoate <-> H+ + 2-(4'-Chlorophenyl)-3,3-dichloropropenoate + 2-Hydroxy-3-chloropenta-2,4-dienoate in the cytosol_0. rxn06905 (EC 3.7.1.-), encoded by fig|29354.3.peg.2039.

superoxide radicals degradation
- 2 H+ + 2 O2- -> O2 + H2O2 in the cytosol_0. Superoxide:superoxide oxidoreductase (EC 1.15.1.1), encoded by fig|29354.3.peg.1695 or fig|29354.3.peg.2503 or fig|29354.3.peg.1187.

superpathway of chorismate metabolism
- H2O + GTP -> Formate + H+ + 7,8-Dihydroneopterin 3'-triphosphate in the cytosol_0. GTP 7,8-8,9-dihydrolase (EC 3.5.4.16), encoded by fig|29354.3.peg.295 or fig|29354.3.peg.20 or RefSeq.29354.3.JPME01000007.CDS.121893.123644.rev or RefSeq.29354.3.JPME01000002.CDS.263033.264589.fwd or fig|29354.3.peg.1032 or RefSeq.29354.3.JPME01000001.CDS.21723.23486.fwd.
- Farnesylfarnesylgeraniol + 1-4-Dihydroxy-2-naphthoate -> 2-Demethylmenaquinol 8 + PPi + CO2 in the cytosol_0. 1,4-dihydroxy-2-naphthoate octaprenyltransferase (EC 2.5.1.74), encoded by unknown gene.

choline-O-sulfate degradation
- H2O + Choline sulfate -> Sulfate + H+ + Choline in the cytosol_0. Choline sulfate sulfohydrolase (EC 3.1.6.6), encoded by fig|29354.3.peg.1266 or fig|29354.3.peg.2762 or fig|29354.3.peg.1254 or fig|29354.3.peg.2342 or fig|29354.3.peg.1260.

gamma-coniciene and coniine biosynthesis
- NADPH + gamma-Coniceine <-> NADP + Coniine in the cytosol_0. rxn12153 (EC 1.5.1.-), encoded by RefSeq.29354.3.JPME01000020.CDS.5780.6001.rev.

Zeatin biosynthesis
- AMP + DMAPP <-> PPi + Isopentenyl-AMP in the cytosol_0. 2-Isopentenyl-diphosphate:AMP delta2-isopentenyltransferase (EC 2.5.1.27), encoded by RefSeq.29354.3.JPME01000020.CDS.84747.85262.rev.

4-chlorocatechol degradation
- 3-Chloro-cis,cis-muconate <-> Cl- + 4-Carboxymethylenebut-2-en-4-olide in the cytosol_0. rxn06910 (EC 5.5.1.7), encoded by RefSeq.29354.3.JPME01000015.CDS.168541.170775.fwd.

Biosynthesis of ansamycins
- Kanosamine 6-phosphate <-> Aminofructose 6-phosphate in the cytosol_0. rxn04442 (EC 5.3.1.-), encoded by RefSeq.29354.3.JPME01000018.CDS.199972.201375.fwd.

rubber biosynthesis
- Isopentenyldiphosphate + Farnesyldiphosphate -> PPi + H+ + trans,trans,cis-Geranylgeranyl diphosphate in the cytosol_0. Farnesyl diphosphate Isopentenyl diphosphate farnesyl cistransferase (EC 2.5.1.-), encoded by fig|29354.3.peg.2655 or fig|29354.3.peg.2183.

sophoraflavanone G biosynthesis
- DMAPP + Leachianone G <-> PPi + H+ + Sophoraflavanone G in the cytosol_0. dimethylallyl-diphosphate:leachianone-G 2''-dimethylallyltransferase (EC 2.5.1.71), encoded by fig|29354.3.peg.4273.

galactitol degradation
- NAD + Galactitol 1-phosphate <-> NADH + L-Tagatose 6-phosphate in the cytosol_0. galactitol-1-phosphate:NAD+ oxidoreductase (EC 1.1.1.251), encoded by fig|29354.3.peg.2577.

glycerol degradation V
- Phosphoenolpyruvate + Glycerone <-> Pyruvate + Glycerone-phosphate in the cytosol_0. Phosphoenolpyruvate:glycerone phosphotransferase (EC 2.7.1.121), encoded by fig|29354.3.peg.2546 or fig|29354.3.peg.2546 or (fig|29354.3.peg.2626 or fig|29354.3.peg.2545) or (fig|29354.3.peg.2625 or fig|29354.3.peg.2544).

Fatty Acid Degradation
- NAD + 1-Alcohol <-> NADH + H+ + RCHO in the cytosol_0. primary_alcohol:NAD+ oxidoreductase (EC 1.1.1.1, 1.1.1.71), encoded by RefSeq.29354.3.JPME01000015.CDS.49693.50742.fwd or fig|29354.3.peg.3231 or fig|29354.3.peg.4443 or RefSeq.29354.3.JPME01000019.CDS.12593.13732.rev or fig|29354.3.peg.1537 or RefSeq.29354.3.JPME01000010.CDS.175366.176529.rev or RefSeq.29354.3.JPME01000002.CDS.300704.301720.fwd or RefSeq.29354.3.JPME01000029.CDS.9287.10423.fwd or RefSeq.29354.3.JPME01000015.CDS.101413.102585.fwd or fig|29354.3.peg.1841 or RefSeq.29354.3.JPME01000002.CDS.90345.91412.fwd or RefSeq.29354.3.JPME01000015.CDS.201930.202946.fwd or fig|29354.3.peg.2624.

molybdenum cofactor biosynthesis
- H2O [cytosol_0] + ATP [cytosol_0] + Molybdate [extracellular_0] -> ADP [cytosol_0] + Phosphate [cytosol_0] + H+ [cytosol_0] + Molybdate [cytosol_0]. ATP phosphohydrolase molybdate importing (EC 3.6.3.29, 3.A.1.8.-), encoded by fig|29354.3.peg.45.

superpathway of phospholipid biosynthesis II (plants)
- CTP + N-Methylethanolamine phosphate <-> PPi + CDP-N-methylethanolamine in the cytosol_0. CTP:N-methylethanolamine-phosphate cytidylyltransferase (EC 2.7.7.57), encoded by RefSeq.29354.3.JPME01000003.CDS.173756.174466.fwd or fig|29354.3.peg.587 or fig|29354.3.peg.530 or RefSeq.29354.3.JPME01000003.CDS.230985.231701.fwd.

ATP biosynthesis
- ADP [cytosol_0] + Phosphate [cytosol_0] + 4 H+ [extracellular_0] <-> H2O [cytosol_0] + ATP [cytosol_0] + 3 H+ [cytosol_0]. F1 ATPase (EC 3.6.3.14, 7.1.2.2), encoded by unknown genes and (fig|29354.3.peg.4021 or fig|29354.3.peg.3592) and fig|29354.3.peg.4016 and (fig|29354.3.peg.3595 or fig|29354.3.peg.4024) and (fig|29354.3.peg.3594 or fig|29354.3.peg.4023) and (fig|29354.3.peg.4022 or fig|29354.3.peg.3593) and unknown gene and (fig|29354.3.peg.4025 or fig|29354.3.peg.3596).

adenosylcobalamin biosynthesis II (aerobic)
- S-Adenosyl-L-methionine + UroporphyrinogenIII <-> S-Adenosyl-homocysteine + H+ + Precorrin 1 in the cytosol_0. S-adenosyl-L-methionine:uroporphyrinogen-III C-methyltransferase (EC 2.1.1.107), encoded by fig|29354.3.peg.3487 or fig|29354.3.peg.255.
- S-Adenosyl-L-methionine + Precorrin 1 <-> S-Adenosyl-homocysteine + Precorrin 2 in the cytosol_0. S-adenosyl-L-methionine:precorrin-1 C-methyltransferase (EC 2.1.1.107), encoded by fig|29354.3.peg.3487 or fig|29354.3.peg.255.

Dioxin degradation
- H2O + 2-Hydroxy-6-oxo-(2'-aminophenyl)-hexa-2,4-dienoate <-> H+ + Anthranilate + Oxopent-4-enoate in the cytosol_0. 2-Hydroxy-6-oxo-(2'-aminophenyl)-hexa-2,4-dienoate benzoylhydrolase (EC 3.7.1.-, 3.7.1.13), encoded by fig|29354.3.peg.2039.

Penicillin and cephalosporin biosynthesis
- H2O + Penam <-> H+ + Penicilloic acid in the cytosol_0. Penicillin hydrolase (EC 3.5.2.6), encoded by RefSeq.29354.3.JPME01000012.CDS.128487.129134.fwd or RefSeq.29354.3.JPME01000010.CDS.48976.49797.rev or RefSeq.29354.3.JPME01000004.CDS.1423.2247.fwd or RefSeq.29354.3.JPME01000024.CDS.22655.23746.rev or RefSeq.29354.3.JPME01000003.CDS.125738.126712.rev or fig|29354.3.peg.1988 or fig|29354.3.peg.599 or RefSeq.29354.3.JPME01000027.CDS.13804.14448.rev or fig|29354.3.peg.591 or RefSeq.29354.3.JPME01000013.CDS.236198.237190.rev or RefSeq.29354.3.JPME01000008.CDS.168052.169062.rev or RefSeq.29354.3.JPME01000018.CDS.343636.344397.rev or RefSeq.29354.3.JPME01000011.CDS.71049.71930.fwd or RefSeq.29354.3.JPME01000004.CDS.10630.11475.fwd.

aerobic respiration I (cytochrome c)
- NADH + H+ + Ubiquinone-8 -> NAD + Ubiquinol-8 in the cytosol_0. dihydronicotinamide adenine dinucleotide coenzyme Q reductase (EC 1.6.5.2, 1.6.5.3, 1.6.5.9), encoded by fig|29354.3.peg.3653 or RefSeq.29354.3.JPME01000010.CDS.46629.48536.rev or RefSeq.29354.3.JPME01000010.CDS.43820.44899.rev or RefSeq.29354.3.JPME01000007.CDS.111854.113641.fwd or fig|29354.3.peg.2621 or RefSeq.29354.3.JPME01000007.CDS.110374.110868.fwd or RefSeq.29354.3.JPME01000002.CDS.104187.105716.fwd.

dibenzothiophene desulfurization
- H2O + 2'-Hydroxybiphenyl-2-sulfinate <-> Sulfite + 2-Biphenylol in the cytosol_0. 2'-hydroxybiphenyl-2-sulfinate sulfohydrolase (EC 3.13.1.3), encoded by fig|29354.3.peg.3769 or RefSeq.29354.3.JPME01000013.CDS.86723.88381.rev or fig|29354.3.peg.2232.

lactose degradation II
- H2O + 3-Ketolactose <-> beta-D-Glucose + 3-Keto-beta-D-galactose in the cytosol_0. 3-Ketolactose galactohydrolase (EC 3.2.1.23), encoded by fig|29354.3.peg.718 or fig|29354.3.peg.2984 or fig|29354.3.peg.4109 or fig|29354.3.peg.2985 or fig|29354.3.peg.2347 or fig|29354.3.peg.3787 or RefSeq.29354.3.JPME01000025.CDS.146196.148220.rev or fig|29354.3.peg.2993 or RefSeq.29354.3.JPME01000003.CDS.89359.90708.fwd or fig|29354.3.peg.3074 or RefSeq.29354.3.JPME01000004.CDS.73761.76832.fwd or fig|29354.3.peg.2348 or fig|29354.3.peg.652.

Carotenoid biosynthesis
- Violaxanthin <-> Neoxanthin in the cytosol_0. violaxanthin-neoxanthin isomerase (epoxide-opening) (EC 5.3.99.9), encoded by RefSeq.29354.3.JPME01000005.CDS.5622.6230.fwd or RefSeq.29354.3.JPME01000008.CDS.162984.163682.rev or RefSeq.29354.3.JPME01000007.CDS.61245.62498.fwd or RefSeq.29354.3.JPME01000014.CDS.65947.66519.rev.
- 9'-cis-Neoxanthin <-> 9-cis-Violaxanthin in the cytosol_0. violaxanthin neoxanthin isomerase epoxide opening (EC 5.3.99.9), encoded by RefSeq.29354.3.JPME01000005.CDS.5622.6230.fwd or RefSeq.29354.3.JPME01000008.CDS.162984.163682.rev or RefSeq.29354.3.JPME01000007.CDS.61245.62498.fwd or RefSeq.29354.3.JPME01000014.CDS.65947.66519.rev.

ophiobolin F biosynthesis
- Isopentenyldiphosphate + Geranylgeranyl diphosphate -> PPi + H+ + pendp in the cytosol_0. geranylgeranyl diphosphate isopentenyl diphosphate transtransferase (EC 2.5.1.81), encoded by (fig|29354.3.peg.149 or fig|29354.3.peg.4702) or (fig|29354.3.peg.3652 or fig|29354.3.peg.3335).

Selenocompound metabolism
- H2O + ATP + Selenide <-> Phosphate + AMP + 2 H+ + Selenophosphate in the cytosol_0. ATP:selenide, water phosphotransferase (EC 2.7.9.3), encoded by fig|29354.3.peg.3694.

Metabolism of xenobiotics by cytochrome P450
- NADH + H+ + Chloral hydrate <-> H2O + NAD + Trichloroethanol in the cytosol_0. Trichloroethanol:NAD+ oxidoreductase (EC 1.1.1.1), encoded by RefSeq.29354.3.JPME01000015.CDS.49693.50742.fwd or fig|29354.3.peg.3231 or fig|29354.3.peg.4443 or RefSeq.29354.3.JPME01000019.CDS.12593.13732.rev or fig|29354.3.peg.1537 or RefSeq.29354.3.JPME01000010.CDS.175366.176529.rev or RefSeq.29354.3.JPME01000002.CDS.300704.301720.fwd or RefSeq.29354.3.JPME01000029.CDS.9287.10423.fwd or RefSeq.29354.3.JPME01000015.CDS.101413.102585.fwd or fig|29354.3.peg.1841 or RefSeq.29354.3.JPME01000002.CDS.90345.91412.fwd or RefSeq.29354.3.JPME01000015.CDS.201930.202946.fwd or fig|29354.3.peg.2624.

Glycosphingolipid biosynthesis - ganglio series
- CMP-N-acetylneuraminate + GM3 <-> CMP + H+ + GD3 in the cytosol_0. CMP N acetylneuraminate alpha N acetylneuraminyl 2 3 beta D galactoside alpha 2 8 N acetylneuraminyltransferase (EC 2.4.99.8), encoded by fig|29354.3.peg.149.
- H2O + GM1 <-> Galactose + GM2 in the cytosol_0. D Galactosyl N acetyl D galactosaminyl N acetylneuraminyl D galactosyl D glucosylceramide galactohydrolase (EC 3.2.1.23), encoded by fig|29354.3.peg.718 or fig|29354.3.peg.2984 or fig|29354.3.peg.4109 or fig|29354.3.peg.2985 or fig|29354.3.peg.2347 or fig|29354.3.peg.3787 or RefSeq.29354.3.JPME01000025.CDS.146196.148220.rev or fig|29354.3.peg.2993 or RefSeq.29354.3.JPME01000003.CDS.89359.90708.fwd or fig|29354.3.peg.3074 or RefSeq.29354.3.JPME01000004.CDS.73761.76832.fwd or fig|29354.3.peg.2348 or fig|29354.3.peg.652.

long-chain fatty acid activation
- ATP + CoA + ocdca -> PPi + AMP + H+ + strcoa in the cytosol_0. acyl coenzyme A ligase (EC 6.2.1.3), encoded by fig|29354.3.peg.1412.
- ATP + CoA + Myristic acid -> PPi + AMP + H+ + Myristoyl-CoA in the cytosol_0. acyl coenzyme A ligase (EC 6.2.1.3), encoded by fig|29354.3.peg.1412.

vicianin bioactivation
- Mandelonitrile + Vicianose <-> H2O + (R)-Vicianin in the cytosol_0. rxn02604 (EC 3.2.1.119), encoded by fig|29354.3.peg.4400 or fig|29354.3.peg.2069 or fig|29354.3.peg.992 or fig|29354.3.peg.703 or fig|29354.3.peg.3738 or fig|29354.3.peg.3759 or fig|29354.3.peg.2602.

L-lysine biosynthesis V
- NADPH + H+ + N2-Acetyl-L-aminoadipyl-delta-phosphate -> NADP + Phosphate + N2-Acetyl-L-aminoadipate semialdehyde in the cytosol_0. rxn04658 (EC 1.2.1.-), encoded by RefSeq.29354.3.JPME01000015.CDS.170936.172024.fwd or fig|29354.3.peg.2685.

Sesquiterpenoid and triterpenoid biosynthesis
- Farnesyldiphosphate <-> PPi + H+ + alpha-Farnesene in the cytosol_0. 2E 6E farnesyl diphosphate lyase 3E 6E alpha farnesene forming (EC 4.2.3.46), encoded by RefSeq.29354.3.JPME01000003.CDS.62208.63341.fwd or fig|29354.3.peg.436.

superpathway of histidine, purine, and pyrimidine biosynthesis
- S-Dihydroorotate + Ubiquinone-8 -> Orotate + Ubiquinol-8 in the cytosol_0. S dihydroorotate quinone oxidoreductase (EC 1.3.3.1, 1.3.5.2), encoded by RefSeq.29354.3.JPME01000018.CDS.273756.274532.rev or RefSeq.29354.3.JPME01000013.CDS.32805.33428.rev or RefSeq.29354.3.JPME01000018.CDS.272853.273755.rev.

sedoheptulose bisphosphate bypass
- ATP + Sedoheptulose7-phosphate <-> ADP + H+ + Sedoheptulose 1,7-bisphosphate in the cytosol_0. ATP:Sedoheptulose 7-phosphate 1-phosphotransferase (EC 2.7.1.11), encoded by RefSeq.29354.3.JPME01000028.CDS.7349.8428.rev or fig|29354.3.peg.4218 or RefSeq.29354.3.JPME01000034.CDS.17065.18039.fwd or RefSeq.29354.3.JPME01000042.CDS.34131.35348.rev or RefSeq.29354.3.JPME01000041.CDS.447.1619.rev or fig|29354.3.peg.3914 or fig|29354.3.peg.4493.

Monoterpenoid biosynthesis
- H2O + Geranyldiphosphate <-> PPi + H+ + Linalool in the cytosol_0. geranyl-diphosphate diphosphate-lyase [(3R)-linalool-forming] (EC 4.2.3.26), encoded by RefSeq.29354.3.JPME01000037.CDS.22622.23017.fwd or fig|29354.3.peg.4286 or RefSeq.29354.3.JPME01000003.CDS.94223.94696.rev or fig|29354.3.peg.465.

2'-deoxymugineic acid phytosiderophore biosynthesis
- 3 S-Adenosyl-L-methionine <-> 4 H+ + 3 5-Methylthioadenosine + Nicotianamine in the cytosol_0. S adenosyl L methionine S adenosyl L methionine 3 amino 3 carboxypropyltransferase (EC 2.5.1.43), encoded by fig|29354.3.peg.1684 or RefSeq.29354.3.JPME01000010.CDS.334180.335112.rev or fig|29354.3.peg.3426 or RefSeq.29354.3.JPME01000020.CDS.173630.174559.rev.

trehalose biosynthesis I
- Trehalose 6-phosphate + UDP -> UDP-glucose + D-glucose-6-phosphate in the cytosol_0. UDPglucose:D-glucose-6-phosphate 1-alpha-D-glucosyltransferase (EC 2.4.1.15), encoded by unknown gene.

L-isoleucine degradation I
- 3MOP + CoA + NAD -> 2-Methylbutyryl-CoA + NADH + CO2 in the cytosol_0. S 3 methyl 2 oxopentanoate NAD 2 oxidoreductase CoA methylbutanoylating (EC 1.2.1.-, 1.2.1.25), encoded by unknown gene.

poly(ribitol phosphate) wall teichoic acid biosynthesis I (B. subtilis)
- Undecaprenyl diphospho N-acetyl-glucosamine + UDP-N-acetyl-D-mannosamine -> N-Acetyl-beta-D-mannosaminyl-1,4-N-acetyl-D- glucosaminyldiphosphoundecaprenol + UDP in the cytosol_0. UDP N acetyl D mannosamine N acetyl beta D glucosaminyldiphosphoundecaprenol beta 1 4 N acetylmannosaminyltransferase (EC 2.4.1.187), encoded by unknown gene.

enterobacterial common antigen biosynthesis
- Undecaprenylphosphate + UDP-N-acetylglucosamine -> Undecaprenyl diphospho N-acetyl-glucosamine + UMP in the cytosol_0. UDP N acetyl D glucosamine undecaprenyl phosphate N acetyl D glucosamine phosphotransferase (EC 2.7.8.33), encoded by unknown gene.

L-leucine degradation I
- 4MOP + CoA + NAD -> NADH + CO2 + Isovaleryl-CoA in the cytosol_0. 4 methyl 2 oxopentanoate NAD oxidoreductase CoA mehtylpropanoylating (EC 1.2.1.25), encoded by unknown gene.